One subsystem of AGORA2 Anaerococcus tetradius ATCC 35098, a genome-scale metabolic model of Anaerococcus tetradius ATCC 35098, version 2.01: 25 reactions and 11 genes.

- N-Acetyl-beta-D-mannosaminyl-1,4-N-acetyl-D- glucosaminyldiphosphoundecaprenol + 45 CDPglycerol ⇌ 45 CMP + 45 H+ + Prenol-45n teichoic acid in the cytosol. CDP-glycerol polyglycerophosphate glycerophosphotransferase, no gene assigned. MetaNetX MNXR28650.
- 45 D-alanine + 45 ATP + Prenol-45n teichoic acid → 45 AMP + 45 H2O + 45 Diphosphate + Prenol-45n teichoic acid-alanine substituted in the cytosol. D-alanine-polyphosphoribitol ligase, no gene assigned. MetaNetX MNXR28649.
- Peptidoglycan polymer (n-1 subunits) + Prenol-45n teichoic acid-alanine substituted ⇌ glycerol teichoic acid (n=45), linked, D-ala substituted + Undecaprenyl phosphate in the cytosol. Teichoic acid D-alanine substituted export, no gene assigned. MetaNetX MNXR28654.
- UDP-N-acetyl-alpha-D-glucosamine(2-) + Undecaprenyl phosphate → UMP + Undecaprenyl diphospho N-acetyl-glucosamine in the cytosol. UDP-N-acetylglucosamine:undecaprenylphosphate N-acetylglucosamine -1-phosphate transferase (EC 2.7.8.33), no gene assigned. MetaNetX MNXR81467.
- H2O + 30 UDP-N-acetyl-D-galactosamine(2-) + 30 UDPglucose ⇌ minor teichoic acid (acetylgalactosamine glucose phosphate, n=30) + 30 UDP + 30 UMP in the cytosol. Minor teichoic acid synthesis (n=30), no gene assigned. MetaNetX MNXR84311.
- UDP-N-acetylmuramoyl-L-alanyl-gamma-D-glutamyl-L-lysyl-D-alanyl-D-alanine + Undecaprenyl phosphate → Undecaprenyl-diphospho-N-acetylmuramoyl-L-alanyl-gamma-D-glutamyl-L-lysyl-D-alanyl-D-alanine + UMP in the cytosol. phospho-N-acetylmuramoyl-pentapeptide-transferase (gamma-glutamate) (EC 2.7.8.13), encoded by HMPREF0077_RS02415. MetaNetX MNXR55822.
- Undecaprenyl-diphospho-N-acetylmuramoyl-L-alanyl-gamma-D-glutamyl-L-lysyl-D-alanyl-D-alanine + UDP-N-acetyl-alpha-D-glucosamine(2-) → H+ + Undecaprenyl-diphospho-N-acetylmuramoyl-(N-acetylglucosamine)-L-alanyl-gamma-D-glutamyl-L-lysyl-D-alanyl-D-alanine + UDP in the cytosol. UDP-N-acetylglucosamine-N-acetylmuramyl-(pentapeptide)pyrophosphoryl-undecaprenol N-acetylglucosamine transferase (EC 2.4.1.227), encoded by HMPREF0077_RS02405. MetaNetX MNXR55984.
- Undecaprenyl phosphate + UDP-N-acetylmuramoyl-L-alanyl-D-glutamyl-meso-2,6-diaminopimeloyl-D-alanyl-D-alanine → Undecaprenyl-diphospho-N-acetylmuramoyl-L-alanyl-D-glutamyl-meso-2,6-diaminopimeloyl-D-alanyl-D-alanine + UMP in the cytosol. phospho-N-acetylmuramoyl-pentapeptide-transferase (meso-2,6-diaminopimelate) (EC 2.7.8.13), encoded by HMPREF0077_RS02415. MetaNetX MNXR4101.
- UDP-N-acetyl-alpha-D-glucosamine(2-) + Undecaprenyl-diphospho-N-acetylmuramoyl-L-alanyl-D-glutamyl-meso-2,6-diaminopimeloyl-D-alanyl-D-alanine → H+ + Undecaprenyl-diphospho-N-acetylmuramoyl-(N-acetylglucosamine)-L-ala-D-glu-meso-2,6-diaminopimeloyl-D-ala-D-ala + UDP in the cytosol. UDP-N-acetylglucosamine-N-acetylmuramyl-(pentapeptide)pyrophosphoryl-undecaprenol N-acetylglucosamine transferase (EC 2.4.1.227), encoded by HMPREF0077_RS02405. MetaNetX MNXR55985.
- Peptidoglycan polymer (n-1 subunits) + H+ + Undecaprenyl-diphospho-N-acetylmuramoyl-(N-acetylglucosamine)-L-ala-D-glu-meso-2,6-diaminopimeloyl-D-ala-D-ala → Peptidoglycan polymer (n subunits) + CO2 + Undecaprenyl diphosphate in the cytosol. Peptidoglycan subunit synthesis, encoded by HMPREF0077_RS02455. MetaNetX MNXR67415.
- H2O + Undecaprenyl diphosphate → H+ + phosphate + Undecaprenyl phosphate in the cytosol. undecaprenyl-diphosphatase (EC 3.6.1.27), encoded by HMPREF0077_RS07510. MetaNetX MNXR55989.
- Peptidoglycan polymer (n-1 subunits) + Prenol-45n teichoic acid-glucose substituted ⇌ glycerol teichoic acid (n=45), linked, glucose substituted + Undecaprenyl phosphate in the cytosol. Teichoic acid glucose substituted export, no gene assigned. MetaNetX MNXR28653.
- Peptidoglycan polymer (n-1 subunits) + Prenol-45n teichoic acid ⇌ glycerol teichoic acid (n=45), linked, unsubstituted + Undecaprenyl phosphate in the cytosol. Teichoic acid unsubstituted export, no gene assigned. MetaNetX MNXR28652.
- Prenol-45n teichoic acid + 45 UDPglucose ⇌ 45 H+ + Prenol-45n teichoic acid-glucose substituted + 45 UDP in the cytosol. Polyglycerol-phosphate alpha-glucosyltransferase, no gene assigned. MetaNetX MNXR80491.
- Acetyl-CoA + D-Glucosamine 1-phosphate → N-Acetyl-D-glucosamine 1-phosphate + CoA + H+ in the cytosol. glucosamine-1-phosphate N-acetyltransferase (EC 2.3.1.157), encoded by HMPREF0077_RS00870 and HMPREF0077_RS00870. MetaNetX MNXR2417.
- Glycerol 3-phosphate + fa6coa,Iso-C16:0 CoA Isohexadecanoyl-CoA ⇌ 1-hexadecanoyl-sn-glycerol 3-phosphate + CoA in the cytosol. Hexadecanoyl(palmitoyl)-glycerol-3-phosphate O-acyltransferase, encoded by HMPREF0077_RS08930 and HMPREF0077_RS01145. MetaNetX MNXR80496.
- D-Glucosamine 1-phosphate ⇌ D-Glucosamine 6-phosphate in the cytosol. phosphoglucosamine mutase (EC 5.4.2.10), encoded by HMPREF0077_RS02205. MetaNetX MNXR4183.
- Glycerol 3-phosphate + Stearoyl-CoA (n-C18:0CoA) → 1-octadecanoyl-sn-glycerol 3-phosphate + CoA in the cytosol. Stearoyl-glycerol-3-phosphate O-acyltransferase, encoded by HMPREF0077_RS01145 and HMPREF0077_RS08930. MetaNetX MNXR92341.
- Glycerol 3-phosphate + Tetradecanoyl-CoA (n-C14:0CoA) ⇌ 1-tetradecanoyl-sn-glycerol 3-phosphate + CoA in the cytosol. Tetradecanoyl-CoA(myristoyl)-glycerol-3-phosphate O-acyltransferase, encoded by HMPREF0077_RS08930 and HMPREF0077_RS01145. MetaNetX MNXR28660.
- H+ + NADPH + UDP-N-acetyl-3-O-(1-carboxyvinyl)-D-glucosamine → NADP+ + UDP-N-acetylmuramate in the cytosol. UDP-N-acetylenolpyruvoylglucosamine reductase (EC 1.1.1.158), encoded by HMPREF0077_RS09000. MetaNetX MNXR55988.
- L-alanine + ATP + UDP-N-acetylmuramate → ADP + H+ + phosphate + UDP-N-acetylmuramoyl-L-alanine in the cytosol. UDP-N-acetylmuramoyl-L-alanine synthetase (EC 6.3.2.8), no gene assigned. MetaNetX MNXR55986.
- ATP + D-Glutamate + UDP-N-acetylmuramoyl-L-alanine → ADP + H+ + phosphate + UDP-N-acetylmuramoyl-L-alanyl-D-glutamate in the cytosol. UDP-N-acetylmuramoyl-L-alanyl-D-glutamate synthetase (EC 6.3.2.9), encoded by HMPREF0077_RS02410. MetaNetX MNXR5205.
- meso-2,6-Diaminoheptanedioate + ATP + UDP-N-acetylmuramoyl-L-alanyl-D-glutamate → ADP + H+ + phosphate + UDP-N-acetylmuramoyl-L-alanyl-D-gamma-glutamyl-meso-2,6-diaminopimelate in the cytosol. UDP-N-acetylmuramoyl-L-alanyl-D-glutamyl-meso-2,6-diaminopimelate synthetase (EC 6.3.2.13), no gene assigned. MetaNetX MNXR5186.
- D-Alanyl-D-alanine + ATP + UDP-N-acetylmuramoyl-L-alanyl-D-gamma-glutamyl-meso-2,6-diaminopimelate → ADP + H+ + phosphate + UDP-N-acetylmuramoyl-L-alanyl-D-glutamyl-meso-2,6-diaminopimeloyl-D-alanyl-D-alanine in the cytosol. UDP-N-acetylmuramoyl-L-alanyl-D-glutamyl-meso-2,6-diaminopimeloyl-D-alanyl-D-alanine synthetase (EC 6.3.2.15), no gene assigned. MetaNetX MNXR5251.
- Farnesyl diphosphate + 8 Isopentenyl diphosphate → 8 Diphosphate + Undecaprenyl diphosphate in the cytosol. Undecaprenyl diphosphate synthase (EC 2.5.1.31), encoded by HMPREF0077_RS07070. MetaNetX MNXR55990.

Subsystem: Cell wall biosynthesis